L-serine biosynthesis in Serendipita vermifera MAFF 305830

Class: Amino-acid biosynthesis. Proteins placed by automatic annotation (unreviewed entries).

Sub-pathway: L-serine from 3-phospho-D-glycerate
Step 2 of 3: phosphoserine transaminase (EC 2.6.1.52). Genes: M408DRAFT_333010 (A0A0C2W721)
  O-phospho-L-serine + 2-oxoglutarate = 3-phosphooxypyruvate + L-glutamate [RHEA:14329]
  4-(phosphooxy)-L-threonine + 2-oxoglutarate = (R)-3-hydroxy-2-oxo-4-phosphooxybutanoate + L-glutamate [RHEA:16573]
